# Cyanoamino acid metabolism - Slackia exigua
KEGG pathway seig00460
Organism: Slackia exigua (Prokaryotes > Bacteria > Actinomycetota > Slackia)
The steps and any description are KEGG's general ones. This genome's genes are matched to them by orthology.
Only part of this genome's gene assignments is listed here.
Class: Metabolism > Metabolism of other amino acids

## Reactions
- Glycine <=> L-Serine. 5,10-Methylenetetrahydrofolate + Glycine + H2O <=> Tetrahydrofolate + L-Serine (R00945, EC 2.1.2.1). Catalysed by glycine hydroxymethyltransferase: M1L65_01385.
